beta-Lactam resistance - Staphylococcus agnetis
KEGG pathway sagq01501
Organism: Staphylococcus agnetis (Prokaryotes > Bacteria > Bacilli > Staphylococcus)
Projected from a reference pathway through KEGG orthologs, so not all of it need apply to this organism.
Class: Human Diseases > Drug resistance: antimicrobial

[Interactions and regulation (reference wiring, genes placed by orthology)]
- blaZ inhibits beta-Lactam antibiotics.
- beta-Lactam antibiotics inhibits EP23_01905 [pbpA], EP23_03140 [mrcA], EP23_03620 [pbp3] and EP23_11680 [abcA].
- beta-Lactam antibiotics indirectly activates EP23_00625 [oppA] group (EP23_00625 [oppA], EP23_00605 [oppB], EP23_00610 [oppC], EP23_00615 [oppD], EP23_00620 [oppF]).
- beta-Lactam antibiotics activates blaR1.
- blaR1 inhibits blaI.
- blaI represses expression of blaZ.

[Genes]
- blaI (EP23_00810): BlaI family transcriptional regulator, penicillinase repressor [K02171]
- blaR1 (EP23_00815): bla regulator protein blaR1 [K02172]
- EP23_03140: penicillin-binding protein [K05366; EC 2.4.99.28, 3.4.16.4]
- EP23_00620: oligopeptide transport system ATP-binding protein [K10823]
- EP23_01905: penicillin-binding protein 1 [K12552; EC 3.4.-.-]
- EP23_03620: penicillin-binding protein 3 [K12553; EC 3.4.-.-]
- EP23_00625: oligopeptide transport system substrate-binding protein [K15580]
- EP23_00605: oligopeptide transport system permease protein [K15581]
- EP23_00610: oligopeptide transport system permease protein [K15582]
- EP23_00615: oligopeptide transport system ATP-binding protein [K15583]
- EP23_11680: ABC transporter ATP-binding protein [K18104; EC 7.6.2.2]
- blaZ (EP23_00820): penicillin-hydrolyzing class A beta-lactamase BlaZ [K18766; EC 3.5.2.6]

[Modules complete in this genome]
- beta-Lactam resistance, Bla system (M00627)
